GMP biosynthesis in Lawsonella clevelandensis

Class: Purine metabolism. Proteins placed by automatic annotation (unreviewed entries).

Sub-pathway: GMP from XMP (L-Gln route)
Step 1 of 1: GMP synthase (glutamine-hydrolyzing) (EC 6.3.5.2). Genes: guaA (LC603019_00521, A0A0M4MKN7)
  XMP + L-glutamine + ATP + H2O = GMP + L-glutamate + AMP + diphosphate + 2 H(+) [RHEA:11680]
